Pinene, camphor and geraniol degradation - Acidisarcina polymorpha
KEGG pathway abas00907
Organism: Acidisarcina polymorpha (Prokaryotes > Bacteria > Acidobacteriota > Acidisarcina)
Genes are placed on KEGG's reference pathway by orthology. The organism may not use every step.
Class: Metabolism > Metabolism of terpenoids and polyketides

Reactions
Geraniol => Geranial. Geraniol + NADP+ <=> Geranial + NADPH + H+ (R03581, EC 1.1.1.183). Catalysed by alcohol/geraniol dehydrogenase (NADP+): ACPOL_1479.
3-Hydroxy-3-(4-methylpent-3-en-1-yl)glutaryl-CoA => 7-Methyl-3-oxo-6-octenoyl-CoA. 3-Hydroxy-3-(4-methylpent-3-en-1-yl)glutaryl-CoA <=> 7-Methyl-3-oxo-6-octenoyl-CoA + Acetate (R08090, EC 4.1.3.4). Catalysed by hydroxymethylglutaryl-CoA lyase: ACPOL_0447.
7-Methyl-3-oxo-6-octenoyl-CoA => 5-Methylhex-4-enoyl-CoA. 7-Methyl-3-oxo-6-octenoyl-CoA + CoA <=> 5-Methylhex-4-enoyl-CoA + Acetyl-CoA (R08091, EC 2.3.1.16). Catalysed by acetyl-CoA acyltransferase: ACPOL_5907.
5-Methyl-3-oxo-4-hexenoyl-CoA => 3-Methylcrotonyl-CoA. 5-Methyl-3-oxo-4-hexenoyl-CoA + CoA <=> 3-Methylcrotonyl-CoA + Acetyl-CoA (R08095, EC 2.3.1.16). Catalysed by acetyl-CoA acyltransferase: ACPOL_5907.
Nerol => cis-Citral. Nerol + NADP+ <=> cis-Citral + NADPH + H+ (R08083, EC 1.1.1.183). Catalysed by alcohol/geraniol dehydrogenase (NADP+): ACPOL_1479.
